Synthesis of bile acids and bile salts via 24-hydroxycholesterol

Organism: Gallus gallus
Source: Reactome R-GGA-193775; GO: bile acid biosynthetic process (GO:0006699)

Inferred computationally, by protein orthology, from the curated human pathway; names of forms and residue numbers follow that pathway's proteins.

Part of: Synthesis of bile acids and bile salts

Evidence (PubMed): 12543708, 9717719, 11969205

Steps, following the curated links (steps without a link are placed after those that make their inputs):

Step 1: TetraHCA is conjugated with Coenzyme A (SLC27A2 VLCS)
Equation: TetraHCA + ATP + CoA-SH -> PPi + H2O + 25(R) TetraHCA-CoA + AMP
Takes place in: cytosol
Catalysed by: SLC27A2(1-620) [endoplasmic reticulum membrane], long-chain fatty acid-CoA ligase activity (EC 6.2.1.3)
Where:
  TetraHCA = (24S)-3alpha,7alpha,12alpha,24-tetrahydroxy-5beta-cholestan-26-oate
  CoA-SH = coenzyme A(4-)
  25(R) TetraHCA-CoA = 3alpha,7alpha,12alpha,24-tetrahydroxy-5beta-cholestan-26-oyl-CoA
Evidence (PubMed): 11980911, 10749848, 10479480

Step 2: CYP8B1 12-hydroxylates 4CHOL7a,24(S)DIOL
Equation: NADPH [cytosol] + H+ [cytosol] + O2 [cytosol] + 4CHOL7a,24(S)DONE [endoplasmic reticulum membrane] -> H2O [cytosol] + 4CHOL7a,12a,24(S)TONE [endoplasmic reticulum membrane] + NADP+ [cytosol]
Catalysed by: CYP8B1 (ACKR2) [endoplasmic reticulum membrane], sterol 12-alpha-hydroxylase activity (EC 1.14.14.139)
Where:
  4CHOL7a,24(S)DONE = (24S)-7alpha,24-dihydroxycholest-4-en-3-one
  4CHOL7a,12a,24(S)TONE = (24S)-7alpha,12alpha,24-trihydroxycholest-4-en-3-one
Evidence (PubMed): 10051404, 1400444
Leads to: step 3

Step 3: 4-cholesten-7alpha,12alpha,24(S)-triol-3-one is reduced to 5beta-cholestan-7alpha,12alpha,24(S)-triol-3-one
Equation: NADPH [cytosol] + H+ [cytosol] + 4CHOL7a,12a,24(S)TONE [endoplasmic reticulum membrane] -> 5beta-cholestan-7alpha,12alpha,24(S)-triol-3-one [cytosol] + NADP+ [cytosol]
Catalysed by: AKR1D1 [cytosol], alcohol dehydrogenase (NADP+) activity (EC 1.1.1.2)
Where:
  5beta-cholestan-7alpha,12alpha,24(S)-triol-3-one = (24S)-7alpha,12alpha,24-trihydroxy-5beta-cholestan-3-one
Evidence (PubMed): 12543708, 7508385

Step 4: CYP46A1 24-hydroxylates CHOL
Equation: NADPH [cytosol] + H+ [cytosol] + O2 [cytosol] + CHOL [endoplasmic reticulum membrane] -> 24OH-CHOL [endoplasmic reticulum membrane] + H2O [cytosol] + NADP+ [cytosol]
Catalysed by: CYP46A1 [endoplasmic reticulum membrane], cholesterol 24-hydroxylase activity (EC 1.14.14.25)
Where:
  CHOL = cholesterol
  24OH-CHOL = (24S)-24-hydroxycholesterol
Evidence (PubMed): 14640697, 10377398, 11969205

Step 5: CYP39A1 7-hydroxylates 24OH-CHOL
Equation: NADPH [cytosol] + H+ [cytosol] + O2 [cytosol] + 24OH-CHOL [endoplasmic reticulum membrane] -> CHOL7a,24(S)DIOL [endoplasmic reticulum membrane] + H2O [cytosol] + NADP+ [cytosol]
Catalysed by: CYP39A1 [endoplasmic reticulum membrane], oxysterol 7-alpha-hydroxylase activity
Where:
  CHOL7a,24(S)DIOL = (24S)-7alpha,24-dihydroxycholesterol
Evidence (PubMed): 10748047

Step 6: 3,7,24THCA is conjugated with Coenzyme A (SLC27A5 BACS)
Equation: 3,7,24THCA + ATP + CoA-SH -> PPi + H2O + 3,7,24THCA-CoA + AMP
Takes place in: cytosol
Catalysed by: SLC27A2(1-690) [endoplasmic reticulum membrane], long-chain fatty acid-CoA ligase activity (EC 6.2.1.3)
Where:
  3,7,24THCA = 3alpha,7alpha,24-trihydroxy-5beta-cholestan-26-oic acid
  3,7,24THCA-CoA = 3alpha,7alpha,24-trihydroxy-5beta-cholestan-26-oyl-CoA
Evidence (PubMed): 11980911, 10749848, 10479480

Step 7: TetraHCA is conjugated with Coenzyme A (SLC27A5 BACS)
Equation: TetraHCA + ATP + CoA-SH -> PPi + H2O + 25(R) TetraHCA-CoA + AMP
Takes place in: cytosol
Catalysed by: SLC27A2(1-690) [endoplasmic reticulum membrane], long-chain fatty acid-CoA ligase activity (EC 6.2.1.3)
Evidence (PubMed): 11980911, 10749848, 10479480

Step 8: 25(R) TetraHCA-CoA => (24R, 25R) 3alpha,7alpha,12alpha,24-tetrahydroxy-5beta-cholestanoyl-CoA
Equation: 25(R) TetraHCA-CoA -> (24R, 25R) 3alpha,7alpha,12alpha,24-tetrahydroxy-5beta-cholestanoyl-CoA
Takes place in: peroxisomal matrix
Catalysed by: AMACR, alpha-methylacyl-CoA racemase activity (EC 5.1.99.4)
Where:
  (24R, 25R) 3alpha,7alpha,12alpha,24-tetrahydroxy-5beta-cholestanoyl-CoA = (24R,25R)-3alpha,7alpha,12alpha,24-tetrahydroxy-5beta-cholestan-26-oyl-CoA
Evidence (PubMed): 11060344, 10655068, 7649182
Leads on, in another pathway, to: (24R, 25R) 3alpha,7alpha,12alpha,24-tetrahydroxy-5beta-cholestanoyl-CoA is oxidized to 3alpha,7alpha,12alpha-trihydroxy-5beta-cholest-24-one-CoA (in Synthesis of bile acids and bile salts via 7alpha-hydroxycholesterol)

Step 9: 3,7,24THCA is conjugated with Coenzyme A (SLC27A2 VLCS)
Equation: 3,7,24THCA + ATP + CoA-SH -> PPi + H2O + 3,7,24THCA-CoA + AMP
Takes place in: cytosol
Catalysed by: SLC27A2(1-620) [endoplasmic reticulum membrane], long-chain fatty acid-CoA ligase activity (EC 6.2.1.3)
Evidence (PubMed): 11980911, 10749848, 10479480

Step 10: 3,7,24THCA-CoA => (24R, 25R) 3alpha,7alpha,24-trihydroxy-5beta-cholestanoyl-CoA
Equation: 3,7,24THCA-CoA -> 3,7,24THCA-CoA
Takes place in: peroxisomal matrix
Catalysed by: AMACR, alpha-methylacyl-CoA racemase activity (EC 5.1.99.4)
Evidence (PubMed): 11060344, 10655068, 7649182
Leads on, in another pathway, to: (24R, 25R) 3alpha,7alpha,24-trihydroxy-5beta-cholestanoyl-CoA is oxidized to 3alpha,7alpha-dihydroxy-5beta-cholest-24-one-CoA (in Synthesis of bile acids and bile salts via 7alpha-hydroxycholesterol)

Step 11: 4-cholesten-7alpha,24(S)-diol-3-one is reduced to 5beta-cholestan-7alpha,24(S)-diol-3-one
Equation: NADPH [cytosol] + H+ [cytosol] + 4CHOL7a,24(S)DONE [endoplasmic reticulum membrane] -> 5beta-cholestan-7alpha,24(S)-diol-3-one [cytosol] + NADP+ [cytosol]
Catalysed by: AKR1D1 [cytosol], alcohol dehydrogenase (NADP+) activity (EC 1.1.1.2)
Where:
  5beta-cholestan-7alpha,24(S)-diol-3-one = (24S)-7alpha,24-dihydroxy-5beta-cholestan-3-one
Evidence (PubMed): 12543708, 7508385

Participating genes (6): ACKR2, AKR1D1, AMACR, CYP39A1, CYP46A1, SLC27A2